Cysteine Metabolism in Verrucosispora maris AB 18 032
Subsystem of EMBL GEMs Verrucosispora maris AB 18 032, a genome-scale metabolic model of Verrucosispora maris AB 18 032. It holds 10 reactions and 20 genes.
The model file names no subsystems; reactions are grouped by the subsystem or pathway that their identifiers have in BiGG, VMH, KEGG or MetaCyc, so a group may be only a fragment of its pathway.

1. Alanyl aminopeptidase (cys-gly) (AMPTASECG), EC 3.4.13.18
   Cys-Gly + H2O => L-Cysteine + Glycine  (cytosol)
   Genes: WP_013731408.1 or WP_013735199.1 or WP_043725528.1

2. Cysteine synthase  Thiosulfate (AHSERL4), EC 2.5.1.47, 2.5.1.49, 4.2.99.8
   O-Acetyl-L-serine + Reduced thioredoxin + Thiosulfate <=> Acetate + L-Cysteine + H+ + Sulfite + Oxidized thioredoxin  (cytosol)

3. Cysteine Desulfhydrase (CYSDS), EC 4.4.1.8
   L-Cysteine + H2O => Hydrogen sulfide + Ammonium + Pyruvate  (cytosol)
   Genes: WP_086011293.1

4. Cysteine synthase (CYSS), EC 2.5.1.65
   O-Acetyl-L-serine + Hydrogen sulfide => Acetate + L-Cysteine + H+  (cytosol)
   Genes: WP_013730987.1 or WP_013731455.1 or WP_013731865.1 or WP_013734189.1

5. Sulfate adenyltransferase (SADT2), EC 2.7.7.4
   ATP + GTP + H2O + Sulfate => Adenosine 5'-phosphosulfate + GDP + Phosphate + Diphosphate  (cytosol)
   Genes: WP_013735955.1 or (WP_013731495.1 and WP_043719643.1)

6. Adenylyl-sulfate kinase (ADSK), EC 2.7.1.25
   Adenosine 5'-phosphosulfate + ATP => ADP + H+ + 3'-Phosphoadenylyl sulfate  (cytosol)
   Genes: WP_013734457.1 or WP_013735820.1 or (WP_013731495.1 and WP_043719643.1)

7. Phosphoadenylyl-sulfate reductase (thioredoxin) (PAPSR), EC 1.8.4.8
   3'-Phosphoadenylyl sulfate + Reduced thioredoxin => 2 H+ + Adenosine 3',5'-bisphosphate + Sulfite + Oxidized thioredoxin  (cytosol)
   Genes: WP_013731426.1 or WP_013735726.1 or WP_013736593.1

8. 3',5'-bisphosphate nucleotidase (BPNT), EC 3.1.3.7
   H2O + Adenosine 3',5'-bisphosphate => AMP + Phosphate  (cytosol)
   Genes: WP_013731494.1 or WP_013734407.1

9. Phosphoadenylyl-sulfate reductase (glutaredoxin) (PAPSR2), EC 1.8.4.8
   Glutaredoxin (reduced) + 3'-Phosphoadenylyl sulfate => Glutaredoxin (oxidized) + 2 H+ + Adenosine 3',5'-bisphosphate + Sulfite  (cytosol)
   Genes: WP_013735762.1

10. Serine O-acetyltransferase (SERAT), EC 2.3.1.30
   Acetyl-CoA + L-Serine <=> O-Acetyl-L-serine + CoA  (cytosol)
   Genes: WP_013734931.1

Genes: WP_013734457.1, WP_013735820.1, WP_013731495.1, WP_043719643.1, WP_013731408.1, WP_013735199.1, WP_043725528.1, WP_013731494.1, WP_013734407.1, WP_086011293.1, WP_013730987.1, WP_013731455.1, WP_013731865.1, WP_013734189.1, WP_013731426.1, WP_013735726.1, WP_013736593.1, WP_013735762.1, WP_013735955.1, WP_013734931.1